# Nucleotide excision repair - Strawberry lethal yellows phytoplasma (CPA)
KEGG pathway nzs03420
Organism: Strawberry lethal yellows phytoplasma (CPA) (Prokaryotes > Bacteria > Mycoplasmatota > Phytoplasma)
Genes are placed on KEGG's reference pathway by orthology. The organism may not use every step.
Class: Genetic Information Processing > Replication and repair

Nucleotide excision repair (NER) is a mechanism to recognize and repair bulky DNA damage caused by compounds, environmental carcinogens, and exposure to UV-light. In humans hereditary defects in the NER pathway are linked to at least three diseases: xeroderma pigmentosum (XP), Cockayne syndrome (CS), and trichothiodystrophy (TTD). The repair of damaged DNA involves at least 30 polypeptides within two different sub-pathways of NER known as transcription-coupled repair (TCR-NER) and global genome repair (GGR-NER). TCR refers to the expedited repair of lesions located in the actively transcribed strand of genes by RNA polymerase II (RNAP II). In GGR-NER the first step of damage recognition involves XPC-hHR23B complex together with XPE complex (in prokaryotes, uvrAB complex). The following steps of GGR-NER and TCR-NER are similar.

## Genes
- uvrA (SLY_0528): UvrABC system protein A [K03701]
- uvrB (SLY_0242): UvrABC system protein B [K03702]
- uvrC (SLY_0238): UvrABC system protein C [K03703]
- pcrA (SLY_0519): ATP-dependent DNA helicase pcrA [K03657; EC 5.6.2.4]
- ligA (SLY_0677): DNA ligase [K01972; EC 6.5.1.2]
